Organism: Chryseobacterium piperi. Proteins placed by automatic annotation (unreviewed entries).

Sub-pathway: 3-deoxy-D-manno-octulosonate from D-ribulose 5-phosphate
Step 2 of 3: 3-deoxy-8-phosphooctulonate synthase (EC 2.5.1.55). Genes: IQ37_15380 (A0A086AWL8)
  D-arabinose 5-phosphate + phosphoenolpyruvate + H2O = 3-deoxy-alpha-D-manno-2-octulosonate-8-phosphate + phosphate [RHEA:14053]

Pathway: 3-deoxy-D-manno-octulosonate biosynthesis (carbohydrate biosynthesis) in Chryseobacterium piperi.
